Organism: Olea europaea
Source: MapMan bin assignment (PLAZA 5.0)

Pyrroline-5-carboxylate synthetase (3):
Oeu001518.3, Oeu031367.1, Oeu059733.3

Pyrroline-5-carboxylate reductase (2):
Oeu029492.1, Oeu050503.1

MapMan bin: Amino acid metabolism > biosynthesis > glutamate family > glutamate-derived amino acids > proline > main pathway
Identifier: 4.1.1.1.4.1
Parent bin: Amino acid metabolism > biosynthesis > glutamate family > glutamate-derived amino acids > proline
Child terms with annotated genes: Amino acid metabolism > biosynthesis > glutamate family > glutamate-derived amino acids > proline > main pathway > pyrroline-5-carboxylate synthetase (3); Amino acid metabolism > biosynthesis > glutamate family > glutamate-derived amino acids > proline > main pathway > pyrroline-5-carboxylate reductase (2)
